Protein export - Streptomyces phaeoluteigriseus
KEGG pathway sphw03060
Organism: Streptomyces phaeoluteigriseus (Prokaryotes > Bacteria > Actinomycetota > Streptomyces)
Genes are placed on KEGG's reference pathway by orthology. The organism may not use every step.
Class: Genetic Information Processing > Folding, sorting and degradation

Genes:
* secY (NFX46_03885): preprotein translocase subunit SecY [K03076]
* secE (NFX46_03645): preprotein translocase subunit SecE [K03073]
* secG (NFX46_30390): preprotein translocase subunit SecG [K03075]
* secD (NFX46_28030): protein translocase subunit SecD [K03072]
* secF (NFX46_28025): protein translocase subunit SecF [K03074]
* secD (NFX46_19355): protein translocase subunit SecD [K12257]
* yajC (NFX46_28035): preprotein translocase subunit YajC [K03210]
* yidC (NFX46_35155): membrane protein insertase YidC [K03217]
* yidC (NFX46_39915): membrane protein insertase YidC [K03217]
* secA (NFX46_35845): preprotein translocase subunit SecA [K03070; EC 7.4.2.8]
* ffh (NFX46_07930): signal recognition particle protein [K03106; EC 3.6.5.4]
* ffs (NFX46_38945): signal recognition particle sRNA small type [K01983]
* ftsY (NFX46_07900): signal recognition particle-docking protein FtsY [K03110]
* NFX46_31435: ArsA family ATPase [K01551; EC 7.3.2.7, 7.3.-.-]
* tatA (NFX46_28675): Sec-independent protein translocase subunit TatA [K03116]
* NFX46_05740: sec-independent translocase [K03117]
* tatC (NFX46_28670): twin-arginine translocase subunit TatC [K03118]
* lepB (NFX46_07980): signal peptidase I [K03100; EC 3.4.21.89]
* lepB (NFX46_07985): signal peptidase I [K03100; EC 3.4.21.89]
* lepB (NFX46_07990): signal peptidase I [K03100; EC 3.4.21.89]
* lepB (NFX46_07995): signal peptidase I [K03100; EC 3.4.21.89]
* lspA (NFX46_31150): signal peptidase II [K03101; EC 3.4.23.36]
